Pathway: Glycine, serine and threonine metabolism - Burkholderia semiarida
KEGG pathway bser00260
Organism: Burkholderia semiarida (Prokaryotes > Bacteria > Betaproteobacteria > Burkholderia)
The steps and any description are KEGG's general ones. This genome's genes are matched to them by orthology.
Only part of this genome's gene assignments is listed here.
Class: Metabolism > Amino acid metabolism

Serine biosynthesis, glycerate-3P => serine (module M00020, complete in this genome)
1) 3-Phospho-D-glycerate <=> 3-Phosphonooxypyruvate. 3-Phospho-D-glycerate + NAD+ <=> 3-Phosphonooxypyruvate + NADH + H+ (R01513, EC 1.1.1.95). Catalysed by D-3-phosphoglycerate dehydrogenase / 2-oxoglutarate reductase: R0290_16220.
2) 3-Phosphonooxypyruvate <=> O-Phospho-L-serine. O-Phospho-L-serine + 2-Oxoglutarate <=> 3-Phosphonooxypyruvate + L-Glutamate (R04173, EC 2.6.1.52). Catalysed by phosphoserine aminotransferase: serC (R0290_05010).
3) O-Phospho-L-serine => L-Serine. O-Phospho-L-serine + H2O <=> L-Serine + Orthophosphate (R00582, EC 3.1.3.3). Catalysed by phosphoserine phosphatase: serB (R0290_08955).

Glycine cleavage system (module M00621, complete in this genome)
1) Glycine + Lipoylprotein <=> [Protein]-S8-aminomethyldihydrolipoyllysine + CO2 (R03425, EC 1.4.4.2). Catalysed by glycine cleavage system P protein (glycine dehydrogenase): gcvP (R0290_01895).
2) [Protein]-S8-aminomethyldihydrolipoyllysine + Tetrahydrofolate <=> Dihydrolipoylprotein + 5,10-Methylenetetrahydrofolate + Ammonia (R04125, EC 2.1.2.10). Catalysed by glycine cleavage system T protein (aminomethyltransferase): gcvT (R0290_01885).
3) Dihydrolipoylprotein => Lipoylprotein. Dihydrolipoylprotein + NAD+ <=> Lipoylprotein + NADH + H+ (R03815, EC 1.8.1.4). Catalysed by dihydrolipoyl dehydrogenase: lpdA (R0290_06040), lpdA (R0290_07375), lpdA (R0290_10910).
4) From the substrate of step 2: Glycine + Tetrahydrofolate => Ammonia + 5,10-Methylenetetrahydrofolate. Glycine + Tetrahydrofolate + NAD+ <=> 5,10-Methylenetetrahydrofolate + Ammonia + CO2 + NADH + H+ (R01221, EC 1.4.1.27). Catalysed by glycine cleavage system P protein (glycine dehydrogenase): gcvP; dihydrolipoyl dehydrogenase: lpdA; glycine cleavage system T protein (aminomethyltransferase): gcvT; glycine cleavage system H protein: gcvH (R0290_01890).

Betaine degradation, bacteria, betaine => pyruvate (module M00975, complete in this genome)
1) Betaine => N,N-Dimethylglycine. Reaction R13016.
2) N,N-Dimethylglycine => Sarcosine. N,N-Dimethylglycine + 2 Oxidized ferredoxin + H2O <=> Sarcosine + Formaldehyde + 2 Reduced ferredoxin + 2 H+ (R13028, EC 1.5.7.3). Catalysed by N,N-dimethylglycine/sarcosine catabolism electron transfer flavoprotein subunit beta: R0290_18200.
3) Sarcosine => Glycine. Sarcosine + 2 Oxidized ferredoxin + H2O <=> Glycine + Formaldehyde + 2 Reduced ferredoxin + 2 H+ (R13029, EC 1.5.7.3). Catalysed by N,N-dimethylglycine/sarcosine catabolism electron transfer flavoprotein subunit beta: R0290_18200.
4) Glycine <=> L-Serine. Reaction R00945.
5) L-Serine => Pyruvate. L-Serine <=> Pyruvate + Ammonia (R00220, EC 4.3.1.19). Catalysed by threonine dehydratase: R0290_33940.

Ectoine degradation, ectoine => aspartate (module M00919, complete in this genome)
1) Ectoine => N(alpha)-Acetyl-L-2,4-diaminobutyrate. Ectoine + H2O <=> N(alpha)-Acetyl-L-2,4-diaminobutyrate (R09800, EC 3.5.4.44). Catalysed by ectoine hydrolase: doeA (R0290_30240).
2) N(alpha)-Acetyl-L-2,4-diaminobutyrate => L-2,4-Diaminobutanoate. N(alpha)-Acetyl-L-2,4-diaminobutyrate + H2O <=> L-2,4-Diaminobutanoate + Acetate (R09801, EC 3.5.1.125). Catalysed by N2-acetyl-L-2,4-diaminobutanoate deacetylase: doeB (R0290_30245).
3) L-2,4-Diaminobutanoate => L-Aspartate 4-semialdehyde. Reaction R06977.
4) L-Aspartate 4-semialdehyde => L-Aspartate. Reaction R09805.

Further reactions
  4-Phospho-L-aspartate => L-Aspartate 4-semialdehyde. L-Aspartate 4-semialdehyde + Orthophosphate + NADP+ <=> 4-Phospho-L-aspartate + NADPH + H+ (R02291, EC 1.2.1.11). Catalysed by aspartate-semialdehyde dehydrogenase: asd (R0290_24585).
  O-Phospho-L-homoserine => L-Threonine. O-Phospho-L-homoserine + H2O <=> L-Threonine + Orthophosphate (R01466, EC 4.2.3.1). Catalysed by threonine synthase: thrC (R0290_09330).
  Choline => Betaine aldehyde. Choline + Acceptor <=> Betaine aldehyde + Reduced acceptor (R01025, EC 1.1.99.1). Catalysed by choline dehydrogenase: betA (R0290_18305).
  5-Hydroxyectoine <=> (2S,3S)-2-Acetamido-3-hydroxy-4-aminobutyrate. 5-Hydroxyectoine + H2O <=> (2S,3S)-2-Acetamido-3-hydroxy-4-aminobutyrate (R13638, EC 3.5.4.44). Catalysed by ectoine hydrolase: doeA.
  (2S,3S)-2-Acetamido-3-hydroxy-4-aminobutyrate => 4-Amino-L-allothreonine. (2S,3S)-2-Acetamido-3-hydroxy-4-aminobutyrate + H2O <=> 4-Amino-L-allothreonine + Acetate (R13639, EC 3.5.1.125). Catalysed by N2-acetyl-L-2,4-diaminobutanoate deacetylase: doeB.
  L-Threonine <=> Glycine. L-Threonine <=> Glycine + Acetaldehyde (R00751, EC 4.1.2.48). Catalysed by threonine aldolase: ltaE (R0290_19840).
  Glycine <=> L-Allothreonine. L-Allothreonine <=> Glycine + Acetaldehyde (R06171, EC 4.1.2.48). Catalysed by threonine aldolase: ltaE.
  L-Threonine => 2-Oxobutanoate. L-Threonine <=> 2-Oxobutanoate + Ammonia (R00996, EC 4.3.1.19). Catalysed by threonine dehydratase: R0290_33940.
  L-Threonine => L-2-Amino-3-oxobutanoic acid. L-Threonine + NAD+ <=> L-2-Amino-3-oxobutanoic acid + NADH + H+ (R01465, EC 1.1.1.103). Catalysed by threonine 3-dehydrogenase: tdh (R0290_20720).
  L-Serine <=> D-Serine (R00589, EC 5.1.1.10). Catalysed by amino-acid racemase: R0290_10950.
  L-Serine => Phosphatidylserine. CDP-diacylglycerol + L-Serine <=> CMP + Phosphatidylserine (R01800, EC 2.7.8.8). Catalysed by CDP-diacylglycerol---serine O-phosphatidyltransferase: pssA (R0290_11680).
  L-Serine => L-Tryptophan. L-Serine + Indoleglycerol phosphate <=> L-Tryptophan + D-Glyceraldehyde 3-phosphate + H2O (R02722, EC 4.2.1.20). Catalysed by tryptophan synthase alpha chain: trpA (R0290_24620).
  D-Glycerate <=> Hydroxypyruvate. D-Glycerate + NAD+ <=> Hydroxypyruvate + NADH + H+ (R01388, EC 1.1.1.81). Catalysed by glyoxylate/hydroxypyruvate/2-ketogluconate reductase: R0290_08740; glyoxylate/hydroxypyruvate reductase: R0290_32125.
  D-Glycerate <=> Hydroxypyruvate. D-Glycerate + NADP+ <=> Hydroxypyruvate + NADPH + H+ (R01392, EC 1.1.1.79, 1.1.1.81). Catalysed by glyoxylate/hydroxypyruvate/2-ketogluconate reductase: R0290_08740; glyoxylate/hydroxypyruvate reductase: R0290_32125.
  2-Phospho-D-glycerate <=> 3-Phospho-D-glycerate (R01518, EC 5.4.2.11). Catalysed by 2,3-bisphosphoglycerate-dependent phosphoglycerate mutase: gpmA (R0290_14770).

Modules complete in this genome
  Serine biosynthesis, glycerate-3P => serine (M00020)
  Glycine cleavage system (M00621)
  Betaine degradation, bacteria, betaine => pyruvate (M00975)
  Ectoine degradation, ectoine => aspartate (M00919)
